Target: Tbx5
Organism: Mus musculus (translated from human by orthology)
Identifier: P70326
Protein name: T-box transcription factor TBX5

Regulation collected from pathway and interaction resources:
- Pax6 (Paired box protein Pax-6) activates Tbx5 [SPIKE; PMID 12223410]
- Nkx2-5 (Homeobox protein Nkx-2.5) induces transcription of Tbx5 [ARACNe-GTEx, ExTRI, GEREDB, SIGNOR, TRRUST, DoRothEA confidence D; PMID 15095414, 15653675, 19586889]
- Nr2f2 (COUP transcription factor 2) induces transcription of Tbx5 [Pavlidis2021; PMID 23725765]
- Binding partners, no direction known: Nkx2-5 [HINT, HPRD, IntAct, Lit-BM-17, SPIKE; PMID 11431700, 26926761, 12845333, 17145710]